# Terpenoid backbone biosynthesis - Tolumonas auensis
KEGG pathway tau00900
Organism: Tolumonas auensis (Prokaryotes > Bacteria > other Gammaproteobacteria > Tolumonas)
Projected from a reference pathway through KEGG orthologs, so not all of it need apply to this organism.
Class: Metabolism > Metabolism of terpenoids and polyketides

C5 isoprenoid biosynthesis, non-mevalonate pathway (module M00096, partly present):
(1) D-Glyceraldehyde 3-phosphate + Pyruvate <=> 1-Deoxy-D-xylulose 5-phosphate. Pyruvate + D-Glyceraldehyde 3-phosphate <=> 1-Deoxy-D-xylulose 5-phosphate + CO2 (R05636, EC 2.2.1.7). Catalysed by 1-deoxy-D-xylulose-5-phosphate synthase: Tola_2505.
(2) 1-Deoxy-D-xylulose 5-phosphate => 2-C-Methyl-D-erythritol 4-phosphate. 2-C-Methyl-D-erythritol 4-phosphate + NADP+ <=> 1-Deoxy-D-xylulose 5-phosphate + NADPH + H+ (R05688, EC 1.1.1.267). Catalysed by 1-deoxy-D-xylulose-5-phosphate reductoisomerase: Tola_2105.
(3) 2-C-Methyl-D-erythritol 4-phosphate => 4-(Cytidine 5'-diphospho)-2-C-methyl-D-erythritol. 2-C-Methyl-D-erythritol 4-phosphate + CTP <=> 4-(Cytidine 5'-diphospho)-2-C-methyl-D-erythritol + Diphosphate (R05633, EC 2.7.7.60). Catalysed by 2-C-methyl-D-erythritol 4-phosphate cytidylyltransferase: Tola_2740.
(4) 4-(Cytidine 5'-diphospho)-2-C-methyl-D-erythritol => 2-Phospho-4-(cytidine 5'-diphospho)-2-C-methyl-D-erythritol. 4-(Cytidine 5'-diphospho)-2-C-methyl-D-erythritol + ATP <=> 2-Phospho-4-(cytidine 5'-diphospho)-2-C-methyl-D-erythritol + ADP (R05634, EC 2.7.1.148). Catalysed by 4-diphosphocytidyl-2-C-methyl-D-erythritol kinase: Tola_0819.
(5) 2-Phospho-4-(cytidine 5'-diphospho)-2-C-methyl-D-erythritol => 2-C-Methyl-D-erythritol 2,4-cyclodiphosphate. 2-Phospho-4-(cytidine 5'-diphospho)-2-C-methyl-D-erythritol <=> 2-C-Methyl-D-erythritol 2,4-cyclodiphosphate + CMP (R05637, EC 4.6.1.12). Catalysed by 2-C-methyl-D-erythritol 2,4-cyclodiphosphate synthase: Tola_2739.
(6) 2-C-Methyl-D-erythritol 2,4-cyclodiphosphate => 1-Hydroxy-2-methyl-2-butenyl 4-diphosphate. 2-C-Methyl-D-erythritol 2,4-cyclodiphosphate + 2 Reduced ferredoxin <=> 1-Hydroxy-2-methyl-2-butenyl 4-diphosphate + H2O + 2 Oxidized ferredoxin (R08689, EC 1.17.7.1). Catalysed by (E)-4-hydroxy-3-methylbut-2-enyl-diphosphate synthase: Tola_0888. Alternatively: 1-Hydroxy-2-methyl-2-butenyl 4-diphosphate + H2O + Oxidized flavodoxin <=> 2-C-Methyl-D-erythritol 2,4-cyclodiphosphate + Reduced flavodoxin (R10859, EC 1.17.7.3). Catalysed by (E)-4-hydroxy-3-methylbut-2-enyl-diphosphate synthase: Tola_0888.
(7) 1-Hydroxy-2-methyl-2-butenyl 4-diphosphate => Isopentenyl diphosphate. 1-Hydroxy-2-methyl-2-butenyl 4-diphosphate + 2 Reduced ferredoxin + 2 H+ <=> Isopentenyl diphosphate + 2 Oxidized ferredoxin + H2O (R05884, EC 1.17.7.4). Catalysed by 4-hydroxy-3-methylbut-2-en-1-yl diphosphate reductase: Tola_2952.
(8) Isopentenyl diphosphate <=> Dimethylallyl diphosphate. Reaction R01123. No gene is listed for this step.

C10-C20 isoprenoid biosynthesis, bacteria (module M00364, partly present):
(1) Dimethylallyl diphosphate + Isopentenyl diphosphate => Geranyl diphosphate. Dimethylallyl diphosphate + Isopentenyl diphosphate <=> Diphosphate + Geranyl diphosphate (R01658, EC 2.5.1.1). Catalysed by farnesyl diphosphate synthase: Tola_2504.
(2) Geranyl diphosphate + Isopentenyl diphosphate => trans,trans-Farnesyl diphosphate. Geranyl diphosphate + Isopentenyl diphosphate <=> Diphosphate + trans,trans-Farnesyl diphosphate (R02003, EC 2.5.1.10). Catalysed by farnesyl diphosphate synthase: Tola_2504.
(3) trans,trans-Farnesyl diphosphate + Isopentenyl diphosphate => Geranylgeranyl diphosphate. Reaction R02061. No gene is listed for this step.

Further reactions:
  trans-Anhydromevalonate 5-phosphate => Isopentenyl phosphate. trans-Anhydromevalonate 5-phosphate <=> Isopentenyl phosphate + CO2 (R12895, EC 4.1.1.126). Catalysed by flavin prenyltransferase: Tola_2539.
  1-Hydroxy-2-methyl-2-butenyl 4-diphosphate => Dimethylallyl diphosphate. Dimethylallyl diphosphate + 2 Oxidized ferredoxin + H2O <=> 1-Hydroxy-2-methyl-2-butenyl 4-diphosphate + 2 Reduced ferredoxin + 2 H+ (R08210, EC 1.17.7.4). Catalysed by 4-hydroxy-3-methylbut-2-en-1-yl diphosphate reductase: Tola_2952.
  trans,trans-Farnesyl diphosphate => di-trans,poly-cis-Undecaprenyl diphosphate. trans,trans-Farnesyl diphosphate + 8 Isopentenyl diphosphate <=> di-trans,poly-cis-Undecaprenyl diphosphate + 8 Diphosphate (R06447, EC 2.5.1.31). Catalysed by undecaprenyl diphosphate synthase: Tola_2107.
  trans,trans-Farnesyl diphosphate => all-trans-Octaprenyl diphosphate. trans,trans-Farnesyl diphosphate + 5 Isopentenyl diphosphate <=> all-trans-Octaprenyl diphosphate + 5 Diphosphate (R09248, EC 2.5.1.90). Catalysed by octaprenyl-diphosphate synthase: Tola_2380.
